EMBL GEMs Pasteurella bettyae CCUG 2042: Transport, extracellular
Organism: Pasteurella bettyae CCUG 2042
43 reactions and 33 genes.
The model file names no subsystems; reactions are grouped by the subsystem or pathway that their identifiers have in BiGG, VMH, KEGG or MetaCyc, so a group may be only a fragment of its pathway.

- Acetaldehyde [extracellular space] <=> Acetaldehyde [cytosol]. Acetaldehyde reversible transport, spontaneous (no gene).
- Phosphoenolpyruvate [cytosol] + N-Acetyl-D-mannosamine [extracellular space] => N-Acetyl-D-mannosamine 6-phosphate [cytosol] + Pyruvate [cytosol]. N-acetyl-D-mannosamine transport via PTS, encoded by WP_005760327.1 and WP_005760346.1 and WP_005761436.1 and WP_005761619.1 and WP_040596544.1.
- N-Acetylneuraminate [extracellular space] + H+ [extracellular space] => N-Acetylneuraminate [cytosol] + H+ [cytosol]. N-acetylneuraminate proton symport, encoded by WP_005761279.1.
- L-Alanine [extracellular space] + H+ [extracellular space] <=> L-Alanine [cytosol] + H+ [cytosol]. L alanine reversible transport via proton symport, encoded by WP_005759739.1.
- L-Alanine [extracellular space] + Sodium [extracellular space] => L-Alanine [cytosol] + Sodium [cytosol]. Alanine-Sodium symporter, encoded by WP_005761863.1.
- L-Aspartate [extracellular space] + 3 H+ [extracellular space] => L-Aspartate [cytosol] + 3 H+ [cytosol]. L-asparate transport via proton symport (3 H), encoded by WP_005759940.1 or WP_005760124.1.
- Choline [extracellular space] + H+ [extracellular space] <=> Choline [cytosol] + H+ [cytosol]. Choline transport via proton symport, encoded by WP_005761372.1.
- CO2 [extracellular space] <=> CO2 [cytosol]. CO2 transporter via diffusion, spontaneous (no gene).
- Deoxyadenosine [extracellular space] + H+ [extracellular space] => Deoxyadenosine [cytosol] + H+ [cytosol]. Deoxyadenosine transport in via proton symport, encoded by WP_005761789.1.
- Deoxycytidine [extracellular space] + H+ [extracellular space] => Deoxycytidine [cytosol] + H+ [cytosol]. Deoxycytidine transport in via proton symport, encoded by WP_005759942.1 or WP_005761789.1.
- H+ [extracellular space] + D-Lactate [extracellular space] <=> H+ [cytosol] + D-Lactate [cytosol]. D lactate transport via proton symport, encoded by WP_005759339.1.
- Deoxyuridine [extracellular space] + H+ [extracellular space] => Deoxyuridine [cytosol] + H+ [cytosol]. Deoxyuridine transport in via proton symport, encoded by WP_005761789.1.
- Ethanolamine [extracellular space] <=> Ethanolamine [cytosol]. Ethanolamine transport via diffusion  extracellular, no gene assigned.
- Formate [extracellular space] <=> Formate [cytosol]. Formate transport via diffusion, encoded by WP_005758536.1.
- Phosphoenolpyruvate [cytosol] + D-Fructose [extracellular space] => D-Fructose 6-phosphate [cytosol] + Pyruvate [cytosol]. Fructose transport via PEP:Pyr PTS (f6p generating), encoded by WP_005760327.1 and WP_005760346.1 and WP_005761436.1 and WP_005761619.1 and WP_040596544.1.
- Fumarate [extracellular space] + 3 H+ [extracellular space] => Fumarate [cytosol] + 3 H+ [cytosol]. Fumarate transport via proton symport (3 H), encoded by WP_005759940.1 or WP_005760124.1 or WP_005760642.1.
- Glycolate [extracellular space] + H+ [extracellular space] <=> Glycolate [cytosol] + H+ [cytosol]. Glycolate transport via proton symport, reversible, encoded by WP_005759339.1.
- H2O [extracellular space] <=> H2O [cytosol]. H2O transport via diffusion, encoded by WP_005761819.1 (can also be spontaneous).
- Hydrogen sulfide [extracellular space] <=> Hydrogen sulfide [cytosol]. H2St, spontaneous (no gene).
- H+ [extracellular space] + L-Idonate [extracellular space] <=> H+ [cytosol] + L-Idonate [cytosol]. L-idonate transport via proton symport, reversible (EC 3.6.3), encoded by WP_005759173.1.
- H+ [extracellular space] + Indole [extracellular space] <=> H+ [cytosol] + Indole [cytosol]. Indole transport via proton symport, reversible, encoded by WP_005761722.1.
- H+ [extracellular space] + Potassium [extracellular space] => H+ [cytosol] + Potassium [cytosol]. Potassium reversible transport  via proton symport, encoded by WP_040596275.1.
- H+ [extracellular space] + L-Lactate [extracellular space] <=> H+ [cytosol] + L-Lactate [cytosol]. L lactate reversible transport via proton symport, encoded by WP_005759339.1.
- 3 H+ [extracellular space] + L-Malate [extracellular space] => 3 H+ [cytosol] + L-Malate [cytosol]. Malate transport via proton symport (3 H), encoded by WP_005759940.1 or WP_005760124.1.
- 2-Oxoglutarate [cytosol] + L-Malate [extracellular space] <=> L-Malate [cytosol] + 2-Oxoglutarate [extracellular space]. Alpha ketoglutaratemalate transporter, encoded by WP_005759186.1.
- 2-Oxoglutarate [extracellular space] + H+ [extracellular space] <=> 2-Oxoglutarate [cytosol] + H+ [cytosol]. 2 oxoglutarate reversible transport via symport, encoded by WP_005759186.1.
- Sodium [cytosol] + H+ [extracellular space] => H+ [cytosol] + Sodium [extracellular space]. Sodium proton antiporter  HNA is 11, encoded by WP_005758890.1.
- 2 Sodium [cytosol] + 3 H+ [extracellular space] => 3 H+ [cytosol] + 2 Sodium [extracellular space]. Sodium proton antiporter (H:NA is 1.5), encoded by WP_005758385.1 or WP_005759325.1.
- Ammonium [extracellular space] <=> Ammonium [cytosol]. Ammonia reversible transport, spontaneous (no gene).
- NMN [extracellular space] => NMN [cytosol]. NMN permease, encoded by WP_005761355.1.
- O2 [extracellular space] <=> O2 [cytosol]. O2 transport  diffusion, spontaneous (no gene).
- H+ [extracellular space] + Phosphate [extracellular space] <=> H+ [cytosol] + Phosphate [cytosol]. Phosphate reversible transport via symport, encoded by WP_005759818.1 or WP_005760500.1 or WP_005760665.1.
- Sodium [extracellular space] + (R)-Pantothenate [extracellular space] <=> Sodium [cytosol] + (R)-Pantothenate [cytosol]. Pantothenate sodium symporter, encoded by WP_005761795.1.
- Sodium [extracellular space] + L-Proline [extracellular space] => Sodium [cytosol] + L-Proline [cytosol]. Na+/Proline-L symporter, encoded by WP_005761594.1.
- Ornithine [cytosol] + Putrescine [extracellular space] <=> Putrescine [cytosol] + Ornithine [extracellular space]. Putrescine/ornithine antiporter, no gene assigned.
- Sodium [extracellular space] + L-Serine [extracellular space] => Sodium [cytosol] + L-Serine [cytosol]. L-serine via sodium symport, encoded by WP_005760978.1.
- 2 Sodium [extracellular space] + Sulfate [extracellular space] => 2 Sodium [cytosol] + Sulfate [cytosol]. SO4t4 2, encoded by WP_005758527.1.
- Spermidine [cytosol] + H+ [extracellular space] => H+ [cytosol] + Spermidine [extracellular space]. Spermidine transport out via proton antiport, no gene assigned.
- 3 H+ [extracellular space] + Succinate [extracellular space] => 3 H+ [cytosol] + Succinate [cytosol]. Succintate transport via proton symport (3 H), encoded by WP_005759940.1 or WP_005760124.1.
- H+ [extracellular space] + Succinate [extracellular space] <=> H+ [cytosol] + Succinate [cytosol]. Succinate transport via proton symport, encoded by WP_005759186.1 or WP_005760124.1.
- Sodium [extracellular space] + L-Threonine [extracellular space] => Sodium [cytosol] + L-Threonine [cytosol]. L-threonine  via sodium symport, encoded by WP_005760978.1.
- Uracil [extracellular space] <=> Uracil [cytosol]. Uracil transport via facilated diffusion, encoded by WP_005761726.1.
- H+ [extracellular space] + Uridine [extracellular space] => H+ [cytosol] + Uridine [cytosol]. Uridine transport in via proton symport, encoded by WP_005759942.1 or WP_005761789.1.

Genes: WP_005760327.1, WP_005760346.1, WP_005761436.1, WP_005761619.1, WP_040596544.1, WP_005761279.1, WP_005759186.1, WP_005759739.1, WP_005761863.1, WP_005759940.1, WP_005760124.1, WP_005761372.1, WP_005761789.1, WP_005759942.1, WP_005759339.1, WP_005758536.1, WP_005760642.1, WP_005761819.1, WP_005759173.1, WP_005761722.1, WP_040596275.1, WP_005758890.1, WP_005758385.1, WP_005759325.1, WP_005761355.1, WP_005759818.1, WP_005760500.1, WP_005760665.1, WP_005761795.1, WP_005761594.1, WP_005760978.1, WP_005758527.1, WP_005761726.1